Organism: Prevotella multiformis DSM 16608. Proteins placed by automatic annotation (unreviewed entries).

Member: UDP-glucose 4-epimerase (EC 5.1.3.2). Genes: galE (HMPREF9141_1622, F0F7Q5)
  UDP-alpha-D-glucose = UDP-alpha-D-galactose [RHEA:22168]

Pathway: galactose metabolism (carbohydrate metabolism) in Prevotella multiformis DSM 16608.
